Nutrient uptake > nitrogen assimilation > ammonium assimilation > glutamine synthetase activities > plastidial glutamine synthetase (GLN2)
Zea mays, MapMan bin assignment (PLAZA 5.0)

Identifier: 25.1.4.1.2
Parent bin: Nutrient uptake > nitrogen assimilation > ammonium assimilation > glutamine synthetase activities

Genes assigned to this bin (1):
- LOC542746 (glutamine synthetase 1)
